# Peaxi162Scf00152g00527 targets

Organism: Petunia axillaris
Source: PlantRegMap
Method: promoter scan with the factor's binding motif, no further support

Genes with the motif in their promoter (452):
Peaxi162Scf00000g08420 Peaxi162Scf00000t00051 Peaxi162Scf00000t00061 Peaxi162Scf00000t00101 Peaxi162Scf00000t00142 Peaxi162Scf00000t00181 Peaxi162Scf00000t00182 Peaxi162Scf00000t00661 Peaxi162Scf00000t00662 Peaxi162Scf00002t00401 Peaxi162Scf00003g02519 Peaxi162Scf00003g04123 Peaxi162Scf00003g05351 Peaxi162Scf00003g10416 Peaxi162Scf00005g04013 Peaxi162Scf00005t00031 Peaxi162Scf00005t00241 Peaxi162Scf00005t00251 Peaxi162Scf00006g01310 Peaxi162Scf00007g00811 Peaxi162Scf00007g00930 Peaxi162Scf00008g00012 Peaxi162Scf00008g03415 Peaxi162Scf00008t00212 Peaxi162Scf00008t00311
Peaxi162Scf00009t00291 Peaxi162Scf00010g00351 Peaxi162Scf00011g01224 Peaxi162Scf00011t00231 Peaxi162Scf00013t00171 Peaxi162Scf00013t00221 Peaxi162Scf00013t00271 Peaxi162Scf00013t00311 Peaxi162Scf00014g02419 Peaxi162Scf00015g00843 Peaxi162Scf00015g02319 Peaxi162Scf00015t00301 Peaxi162Scf00016g00211 Peaxi162Scf00016g00353 Peaxi162Scf00016g03248 Peaxi162Scf00017g00282 Peaxi162Scf00017t00151 Peaxi162Scf00018g00214 Peaxi162Scf00018t00022 Peaxi162Scf00018t00023 Peaxi162Scf00018t00271 Peaxi162Scf00019t00091 Peaxi162Scf00021g00139 Peaxi162Scf00021t00261 Peaxi162Scf00024t00032
Peaxi162Scf00024t00082 Peaxi162Scf00024t00211 Peaxi162Scf00025g03317 Peaxi162Scf00028g00301 Peaxi162Scf00031t00291 Peaxi162Scf00033t00221 Peaxi162Scf00033t00291 Peaxi162Scf00034t00111 Peaxi162Scf00035t00051 Peaxi162Scf00035t00212 Peaxi162Scf00035t00222 Peaxi162Scf00036t00102 Peaxi162Scf00036t00121 Peaxi162Scf00039g01321 Peaxi162Scf00045g02134 Peaxi162Scf00047g01234 Peaxi162Scf00048t00191 Peaxi162Scf00052t00151 Peaxi162Scf00053t00231 Peaxi162Scf00055g00149 Peaxi162Scf00055t00211 Peaxi162Scf00057g00141 Peaxi162Scf00057t00181 Peaxi162Scf00059t00173 Peaxi162Scf00062g00313
Peaxi162Scf00062g01418 Peaxi162Scf00063t00011 Peaxi162Scf00064g00716 Peaxi162Scf00066g01135 Peaxi162Scf00067t00231 Peaxi162Scf00068g00041 Peaxi162Scf00068t00091 Peaxi162Scf00068t00101 Peaxi162Scf00068t00231 Peaxi162Scf00068t00241 Peaxi162Scf00069g00162 Peaxi162Scf00070t00001 Peaxi162Scf00071t00141 Peaxi162Scf00071t00231 Peaxi162Scf00071t00242 Peaxi162Scf00073g00165 Peaxi162Scf00074g01513 Peaxi162Scf00075t00021 Peaxi162Scf00077t00131 Peaxi162Scf00079t00141 Peaxi162Scf00080t00051 Peaxi162Scf00081t00021 Peaxi162Scf00081t00091 Peaxi162Scf00082g00021 Peaxi162Scf00082g02311
Peaxi162Scf00083g00914 Peaxi162Scf00083t00021 Peaxi162Scf00084t00081 Peaxi162Scf00085t00011 Peaxi162Scf00088t00131 Peaxi162Scf00096t00161 Peaxi162Scf00097t00041 Peaxi162Scf00098t00011 Peaxi162Scf00098t00111 Peaxi162Scf00099t00101 Peaxi162Scf00099t00181 Peaxi162Scf00101t00001 Peaxi162Scf00101t00112 Peaxi162Scf00102g01614 Peaxi162Scf00106t00061 Peaxi162Scf00106t00131 Peaxi162Scf00106t00201 Peaxi162Scf00109t00041 Peaxi162Scf00112t00031 Peaxi162Scf00112t00081 Peaxi162Scf00117g01125 Peaxi162Scf00121t00031 Peaxi162Scf00124t00143 Peaxi162Scf00125g00039 Peaxi162Scf00125t00051
Peaxi162Scf00126g00420 Peaxi162Scf00127t00021 Peaxi162Scf00127t00091 Peaxi162Scf00128g00447 Peaxi162Scf00130g01318 Peaxi162Scf00131t00071 Peaxi162Scf00134t00081 Peaxi162Scf00139t00021 Peaxi162Scf00140t00112 Peaxi162Scf00141g01432 Peaxi162Scf00145t00171 Peaxi162Scf00146t00051 Peaxi162Scf00147t00072 Peaxi162Scf00147t00073 Peaxi162Scf00147t00171 Peaxi162Scf00151t00061 Peaxi162Scf00153g00186 Peaxi162Scf00153t00131 Peaxi162Scf00157t00131 Peaxi162Scf00159t00122 Peaxi162Scf00161g00046 Peaxi162Scf00164t00162 Peaxi162Scf00165g01219 Peaxi162Scf00165t00051 Peaxi162Scf00165t00052
Peaxi162Scf00166g00641 Peaxi162Scf00166t00131 Peaxi162Scf00168g00124 Peaxi162Scf00168t00131 Peaxi162Scf00170g00022 Peaxi162Scf00174g01117 Peaxi162Scf00174t00051 Peaxi162Scf00176t00011 Peaxi162Scf00176t00021 Peaxi162Scf00180t00021 Peaxi162Scf00183g01415 Peaxi162Scf00188g01341 Peaxi162Scf00188t00021 Peaxi162Scf00189g00101 Peaxi162Scf00191t00072 Peaxi162Scf00191t00073 Peaxi162Scf00199t00101 Peaxi162Scf00201t00141 Peaxi162Scf00202t00192 Peaxi162Scf00203t00042 Peaxi162Scf00203t00043 Peaxi162Scf00207g00637 Peaxi162Scf00211t00001 Peaxi162Scf00212t00014 Peaxi162Scf00212t00025
Peaxi162Scf00212t00101 Peaxi162Scf00216t00011 Peaxi162Scf00216t00031 Peaxi162Scf00223t00011 Peaxi162Scf00223t00021 Peaxi162Scf00223t00091 Peaxi162Scf00226g00217 Peaxi162Scf00226t00011 Peaxi162Scf00227t00011 Peaxi162Scf00227t00092 Peaxi162Scf00229t00062 Peaxi162Scf00229t00161 Peaxi162Scf00230g00029 Peaxi162Scf00230t00031 Peaxi162Scf00231g00011 Peaxi162Scf00233t00051 Peaxi162Scf00234t00091 Peaxi162Scf00235g00052 Peaxi162Scf00238t00011 Peaxi162Scf00240t00121 Peaxi162Scf00241g00325 Peaxi162Scf00244t00021 Peaxi162Scf00247g00412 Peaxi162Scf00247t00021 Peaxi162Scf00247t00031
Peaxi162Scf00252g00816 Peaxi162Scf00253t00081 Peaxi162Scf00255g00091 Peaxi162Scf00257t00001 Peaxi162Scf00257t00131 Peaxi162Scf00258g00431 Peaxi162Scf00262g00035 Peaxi162Scf00263t00031 Peaxi162Scf00268g01128 Peaxi162Scf00270g00071 Peaxi162Scf00270t00011 Peaxi162Scf00271g00218 Peaxi162Scf00271g00614 Peaxi162Scf00284g00317 Peaxi162Scf00285g00427 Peaxi162Scf00286g00726 Peaxi162Scf00288t00121 Peaxi162Scf00289t00041 Peaxi162Scf00291t00081 Peaxi162Scf00294t00072 Peaxi162Scf00294t00131 Peaxi162Scf00295t00061 Peaxi162Scf00302t00041 Peaxi162Scf00303g00513 Peaxi162Scf00305g01119
Peaxi162Scf00307t00071 Peaxi162Scf00309g00812 Peaxi162Scf00310t00011 Peaxi162Scf00311t00063 Peaxi162Scf00316g00046 Peaxi162Scf00316g00059 Peaxi162Scf00316t00092 Peaxi162Scf00317t00051 Peaxi162Scf00325g00007 Peaxi162Scf00326t00081 Peaxi162Scf00327t00071 Peaxi162Scf00334t00122 Peaxi162Scf00335t00101 Peaxi162Scf00336t00011 Peaxi162Scf00338t00051 Peaxi162Scf00339g00098 Peaxi162Scf00341t00041 Peaxi162Scf00341t00082 Peaxi162Scf00343t00042 Peaxi162Scf00346t00061 Peaxi162Scf00348g00817 Peaxi162Scf00349t00031 Peaxi162Scf00353t00042 Peaxi162Scf00357g00318 Peaxi162Scf00359t00001
Peaxi162Scf00359t00091 Peaxi162Scf00362g10019 Peaxi162Scf00364t00071 Peaxi162Scf00371t00021 Peaxi162Scf00373g00104 Peaxi162Scf00373t00061 Peaxi162Scf00374g00729 Peaxi162Scf00375t00021 Peaxi162Scf00375t00071 Peaxi162Scf00375t00101 Peaxi162Scf00377t00051 Peaxi162Scf00378t00081 Peaxi162Scf00378t00082 Peaxi162Scf00379g00916 Peaxi162Scf00381t00101 Peaxi162Scf00382g00122 Peaxi162Scf00383g00612 Peaxi162Scf00384g00416 Peaxi162Scf00384t00002 Peaxi162Scf00384t00021 Peaxi162Scf00385t00011 Peaxi162Scf00385t00101 Peaxi162Scf00386t00041 Peaxi162Scf00387t00061 Peaxi162Scf00390t00061
Peaxi162Scf00390t00071 Peaxi162Scf00398t00091 Peaxi162Scf00400t00071 Peaxi162Scf00404t00041 Peaxi162Scf00406t00091 Peaxi162Scf00408g00034 Peaxi162Scf00409t00091 Peaxi162Scf00422t00031 Peaxi162Scf00422t00032 Peaxi162Scf00429g00012 Peaxi162Scf00433t00021 Peaxi162Scf00438g00822 Peaxi162Scf00445g00105 Peaxi162Scf00447t00031 Peaxi162Scf00448t00011 Peaxi162Scf00452g00848 Peaxi162Scf00452t00001 Peaxi162Scf00455t00121 Peaxi162Scf00455t00131 Peaxi162Scf00460t00091 Peaxi162Scf00465t00091 Peaxi162Scf00469g00627 Peaxi162Scf00477t00043 Peaxi162Scf00480g00815 Peaxi162Scf00486t00071
Peaxi162Scf00492t00001 Peaxi162Scf00499t00072 Peaxi162Scf00502g00827 Peaxi162Scf00505g00021 Peaxi162Scf00519t00061 Peaxi162Scf00521t00011 Peaxi162Scf00522t00031 Peaxi162Scf00522t00041 Peaxi162Scf00523t00031 Peaxi162Scf00523t00041 Peaxi162Scf00529t00051 Peaxi162Scf00532g00032 Peaxi162Scf00532t00031 Peaxi162Scf00535g00126 Peaxi162Scf00535t00041 Peaxi162Scf00535t00052 Peaxi162Scf00537g00028 Peaxi162Scf00538g00224 Peaxi162Scf00543t00011 Peaxi162Scf00545t00021 Peaxi162Scf00545t00061 Peaxi162Scf00548t00011 Peaxi162Scf00549g00430 Peaxi162Scf00550g00444 Peaxi162Scf00553t00031
Peaxi162Scf00554t00091 Peaxi162Scf00554t00092 Peaxi162Scf00554t00093 Peaxi162Scf00554t00094 Peaxi162Scf00557t00011 Peaxi162Scf00560g00025 Peaxi162Scf00564t00031 Peaxi162Scf00569g00043 Peaxi162Scf00572t00061 Peaxi162Scf00572t00081 Peaxi162Scf00574t00071 Peaxi162Scf00575t00061 Peaxi162Scf00579t00011 Peaxi162Scf00579t00061 Peaxi162Scf00580g00413 Peaxi162Scf00582t00061 Peaxi162Scf00583t00041 Peaxi162Scf00585t00011 Peaxi162Scf00588t00101 Peaxi162Scf00596t00091 Peaxi162Scf00602g00110 Peaxi162Scf00603g00012 Peaxi162Scf00604g00421 Peaxi162Scf00604g00422 Peaxi162Scf00608g00919
Peaxi162Scf00608t00042 Peaxi162Scf00611t00061 Peaxi162Scf00612g00111 Peaxi162Scf00619g00024 Peaxi162Scf00619t00011 Peaxi162Scf00623t00032 Peaxi162Scf00632t00042 Peaxi162Scf00635t00011 Peaxi162Scf00640t00041 Peaxi162Scf00642t00051 Peaxi162Scf00650t00011 Peaxi162Scf00660t00031 Peaxi162Scf00662t00041 Peaxi162Scf00667t00041 Peaxi162Scf00680t00041 Peaxi162Scf00694g00125 Peaxi162Scf00697t00051 Peaxi162Scf00708g00212 Peaxi162Scf00718t00041 Peaxi162Scf00722g00044 Peaxi162Scf00740g00002 Peaxi162Scf00740g00243 Peaxi162Scf00741t00001 Peaxi162Scf00751t00031 Peaxi162Scf00753g00430
Peaxi162Scf00757g00111 Peaxi162Scf00759t00031 Peaxi162Scf00765g00212 Peaxi162Scf00770t00001 Peaxi162Scf00772g00037 Peaxi162Scf00772g00052 Peaxi162Scf00773t00061 Peaxi162Scf00778t00011 Peaxi162Scf00787t00041 Peaxi162Scf00800t00021 Peaxi162Scf00817t00022 Peaxi162Scf00818t00051 Peaxi162Scf00826t00021 Peaxi162Scf00826t00032 Peaxi162Scf00827t00021 Peaxi162Scf00842t00031 Peaxi162Scf00851t00001 Peaxi162Scf00856t00012 Peaxi162Scf00882g00015 Peaxi162Scf00896g00009 Peaxi162Scf00896g00011 Peaxi162Scf00897t00011 Peaxi162Scf00897t00021 Peaxi162Scf00907g00022 Peaxi162Scf00947t00002
Peaxi162Scf00947t00011 Peaxi162Scf00953t00051 Peaxi162Scf00954t00032 Peaxi162Scf00954t00033 Peaxi162Scf00957g00225 Peaxi162Scf00959t00043 Peaxi162Scf00970t00001 Peaxi162Scf00972t00011 Peaxi162Scf00977t00001 Peaxi162Scf00977t00011 Peaxi162Scf00984g00218 Peaxi162Scf00985t00011 Peaxi162Scf00999t00011 Peaxi162Scf00999t00022 Peaxi162Scf01016g00003 Peaxi162Scf01019t00011 Peaxi162Scf01019t00012 Peaxi162Scf01022t00011 Peaxi162Scf01038g00134 Peaxi162Scf01039g00134 Peaxi162Scf01049g00028 Peaxi162Scf01067t00021 Peaxi162Scf01068t00031 Peaxi162Scf01071t00001 Peaxi162Scf01082t00031
Peaxi162Scf01097g00110 Peaxi162Scf01157t00031 Peaxi162Scf01158t00031 Peaxi162Scf01163t00001 Peaxi162Scf01185t00031 Peaxi162Scf01233t00011 Peaxi162Scf01248t00041 Peaxi162Scf01250t00001 Peaxi162Scf01256t00001 Peaxi162Scf01270t00001 Peaxi162Scf01310t00031 Peaxi162Scf01316t00001 Peaxi162Scf01347t00011 Peaxi162Scf01350g00130 Peaxi162Scf01385g00030 Peaxi162Scf01391t00011 Peaxi162Scf01487g00012 Peaxi162Scf01487t00001 Peaxi162Scf01901g00005 Peaxi162Scf01901t00001 Peaxi162Scf02261g00011 Peaxi162Scf02922t00002 Peaxi162Scf03100t00001 Peaxi162Scf03254g00008 Peaxi162Scf03648g00002
Peaxi162Scf12724t00001 Peaxi162Scf80334t00001
